Organism: Allium sativum
Source: MapMan bin assignment (PLAZA 5.0)

Genes assigned to this bin (3):
- Asa6G05944
- Asa2G07269
- Asa0G00477

MapMan bin: Nutrient uptake > metal homeostasis > iron > regulation > iron-binding sensor (HRZ/BRUTUS)
Identifier: 25.4.2.1.1
Parent bin: Nutrient uptake > metal homeostasis > iron > regulation
